Phosphate and sulfur in Paenibacillus beijingensis DSM 24997
Subsystem of EMBL GEMs Paenibacillus beijingensis DSM 24997, a genome-scale metabolic model of Paenibacillus beijingensis DSM 24997. It holds 8 reactions and 3 genes.
The model file names no subsystems; reactions are grouped by the subsystem or pathway that their identifiers have in BiGG, VMH, KEGG or MetaCyc, so a group may be only a fragment of its pathway.

reaction | equation | compartment | EC | gene rule | PMID
FMN dependent monooxygenase  ethanesulfonate | O2 + Ethanesulfonate + Flavin mononucleotide reduced → Acetaldehyde + FMN + H+ + H2O + Sulfite | cytosol | - | WP_045672327.1 | -
Sulfite reductase  NADPH2 | 4 H+ + 3 NADPH + Sulfite → 3 H2O + Hydrogen sulfide + 3 NADP+ | cytosol | 1.8.1.2 | WP_045670795.1 or WP_045670796.1 | -
FmnRD dependent monooxygenase  methanesulfonate | Methanesulfonate + O2 + Flavin mononucleotide reduced → Formaldehyde + FMN + H+ + H2O + Sulfite | cytosol | - | WP_045672327.1 | -
FMN dependent monooxygenase  butanesulfonate | O2 + Butanesulfonate + Flavin mononucleotide reduced → Butanal + FMN + H+ + H2O + Sulfite | cytosol | - | WP_045672327.1 | -
FMN dependent monooxygenase  hexanesulfonate | O2 + Flavin mononucleotide reduced + Hexanesulfonate → FMN + H+ + H2O + Sulfite + Hexanal | cytosol | - | WP_045672327.1 | -
FMN dependent monooxygenase  taurine | O2 + Taurine + Flavin mononucleotide reduced → FMN + H+ + H2O + Sulfite + Aminoacetaldehyde | cytosol | - | WP_045672327.1 | -
FMN dependent monooxygenase  sulfoacetate | O2 + Flavin mononucleotide reduced + Sulfoacetate → FMN + Glyoxylate + H+ + H2O + Sulfite | cytosol | - | WP_045672327.1 | -
FMN dependent monooxygenase  isethionate | O2 + Flavin mononucleotide reduced + Isethionate → FMN + Glycolaldehyde + H+ + H2O + Sulfite | cytosol | - | WP_045672327.1 | -

Genes: WP_045672327.1, WP_045670795.1, WP_045670796.1